Pathway: Drug metabolism - cytochrome P450 - Nannospalax galili (Upper Galilee mountains blind mole rat)
KEGG pathway ngi00982
Organism: Nannospalax galili (Upper Galilee mountains blind mole rat) (Eukaryotes > Animals > Mammals > Rodents)
Genes are placed on KEGG's reference pathway by orthology. The organism may not use every step.
Class: Metabolism > Xenobiotics biodegradation and metabolism

[Reactions]
* Morphine (BAN) => Morphine-3-glucuronide. Morphine + UDP-glucuronate <=> Morphine-3-glucuronide + UDP (R08262, EC 2.4.1.17). Catalysed by glucuronosyltransferase: 103725531, 103725532, 103731120, 103731152, 103731167, 103731173, 103731320, 103733793, 103735258, 103739357, 103739359, 103739868, 103741264, 103742355, 108490920.
* Morphine (BAN) => Morphine-6-glucuronide. Morphine + UDP-glucuronate <=> Morphine-6-glucuronide + UDP (R08263, EC 2.4.1.17). Catalysed by glucuronosyltransferase: 103725531, 103725532, 103731120, 103731152, 103731167, 103731173, 103731320, 103733793, 103735258, 103739357, 103739359, 103739868, 103741264, 103742355, 108490920.
* Codeine (USP) => Codeine-6-glucuronide. UDP-glucuronate + Codeine <=> UDP + Codeine-6-glucuronide (R08261, EC 2.4.1.17). Catalysed by glucuronosyltransferase: 103725531, 103725532, 103731120, 103731152, 103731167, 103731173, 103731320, 103733793, 103735258, 103739357, 103739359, 103739868, 103741264, 103742355, 108490920.
* Tamoxifen (INN) => Tamoxifen N-oxide. Tamoxifen + Oxygen + NADPH + H+ <=> Tamoxifen N-oxide + NADP+ + H2O (R08266, EC 1.14.13.8). Catalysed by dimethylaniline monooxygenase (N-oxide forming) / hypotaurine monooxygenase: 103736325, 103746127, 103746128, 103746141, Fmo4 (103746360), Fmo1 (103746361), Fmo2 (103746362), 103746363, 103746364.
* Aldophosphamide => 4-Glutathionyl cyclophosphamide. Aldophosphamide + Glutathione <=> 4-Glutathionyl cyclophosphamide + H2O (R08280, EC 2.5.1.18). Catalysed by glutathione S-transferase: 103727361, 103727363, 103727364, 103727380, 103727382, 103729179, 103734295, 103734296, Mgst1 (103734428), 103738073, 103740065, Mgst2 (103742372), Gsto1 (103744053), Gsto2 (103744054), 103744353, 103744359, Mgst3 (103746121), Gstm3 (103747825), 103747826, 103747827, 103747828, 103747829, 103747831, Gstm4 (103747832), 103748819, 103752502, 103752503; prostaglandin-H2 D-isomerase / glutathione transferase: Hpgds (103743362); glutathione S-transferase kappa 1: Gstk1 (103730394), 103730395; glutathione S-transferase P: 103725597.
* Aldophosphamide => Alcophosphamide. Aldophosphamide + NADH + H+ <=> Alcophosphamide + NAD+ (R08281, EC 1.1.1.1). Catalysed by S-(hydroxymethyl)glutathione dehydrogenase / alcohol dehydrogenase: Adh5 (103728053); alcohol dehydrogenase 1/7: Adh1c (103728047), 103728080; alcohol dehydrogenase 6: 103728050; alcohol dehydrogenase 4: Adh4 (103728051).
* Aldophosphamide => Carboxyphosphamide. Aldophosphamide + NAD+ + H2O <=> Carboxyphosphamide + NADH + H+ (R08282, EC 1.2.1.5). Catalysed by aldehyde dehydrogenase (NAD(P)+): Aldh3a1 (103724848), Aldh3b1 (103744514), 103749592.
* Aldophosphamide => Carboxyphosphamide. Aldophosphamide + NADP+ + H2O <=> Carboxyphosphamide + NADPH + H+ (R08283, EC 1.2.1.5). Catalysed by aldehyde dehydrogenase (NAD(P)+): Aldh3a1, Aldh3b1, 103749592.
* Lidocaine (JP19/USP/INN) => Monoethylglycinexylidide. Lidocaine <=> Monoethylglycinexylidide (R08293, EC 1.14.14.1). Catalysed by cytochrome P450 family 1 subfamily A2: 103736875.
* Lidocaine (JP19/USP/INN) => 3-Hydroxylidocaine. Lidocaine + NADPH + Oxygen + H+ <=> 3-Hydroxylidocaine + NADP+ + H2O (R08294, EC 1.14.14.1). Catalysed by cytochrome P450 family 1 subfamily A2: 103736875.
* Felbamate (USPINN) => p-Hydroxyfelbamate. Felbamate + NADPH + H+ + Oxygen <=> p-Hydroxyfelbamate + NADP+ + H2O (R08303, EC 1.14.14.-). Catalysed by cytochrome P450 family 2 subfamily E1: 103725848.
* Felbamate (USPINN) => 2-Hydroxyfelbamate. Felbamate + NADPH + H+ + Oxygen <=> 2-Hydroxyfelbamate + NADP+ + H2O (R08304, EC 1.14.14.-). Catalysed by cytochrome P450 family 2 subfamily E1: 103725848.
* 2-Phenyl-1,3-propanediol monocarbamate => 3-Carbamoyl-2-phenylpropionaldehyde. 2-Phenyl-1,3-propanediol monocarbamate + NAD+ <=> 3-Carbamoyl-2-phenylpropionaldehyde + NADH + H+ (R08306, EC 1.1.1.1). Catalysed by S-(hydroxymethyl)glutathione dehydrogenase / alcohol dehydrogenase: Adh5; alcohol dehydrogenase 1/7: Adh1c, 103728080; alcohol dehydrogenase 6: 103728050; alcohol dehydrogenase 4: Adh4.
* 3-Carbamoyl-2-phenylpropionaldehyde => 3-Carbamoyl-2-phenylpropionic acid. 3-Carbamoyl-2-phenylpropionaldehyde + NAD+ + H2O <=> 3-Carbamoyl-2-phenylpropionic acid + NADH + H+ (R08307, EC 1.2.1.5). Catalysed by aldehyde dehydrogenase (NAD(P)+): Aldh3a1, Aldh3b1, 103749592.
* 4-Hydroxy-5-phenyltetrahydro-1,3-oxazin-2-one => 5-Phenyl-1,3-oxazinane-2,4-dione. 4-Hydroxy-5-phenyltetrahydro-1,3-oxazin-2-one + NAD+ <=> 5-Phenyl-1,3-oxazinane-2,4-dione + NADH + H+ (R08310, EC 1.1.1.1). Catalysed by S-(hydroxymethyl)glutathione dehydrogenase / alcohol dehydrogenase: Adh5; alcohol dehydrogenase 1/7: Adh1c, 103728080; alcohol dehydrogenase 6: 103728050; alcohol dehydrogenase 4: Adh4.
* Didemethylcitalopram => Citalopram aldehyde. Didemethylcitalopram + H2O + Oxygen <=> Citalopram aldehyde + Ammonia + Hydrogen peroxide (R08348, EC 1.4.3.4). Catalysed by monoamine oxidase: Maob (103732590), Maoa (103742177).
* Citalopram aldehyde => Citalopram propionic acid. Citalopram aldehyde + H2O + Oxygen <=> Citalopram propionic acid + Hydrogen peroxide (R08349, EC 1.2.3.1). Catalysed by aldehyde oxidase: 103734373, 103734384, Aox1 (103734392), 103734495.
* Demethylcitalopram => Citalopram aldehyde. Demethylcitalopram + Oxygen + H2O <=> Citalopram aldehyde + Methylamine + Hydrogen peroxide (R08347, EC 1.4.3.4). Catalysed by monoamine oxidase: Maob, Maoa.
* Citalopram (USP/INN) => Citalopram aldehyde. Citalopram + Oxygen + H2O <=> Citalopram aldehyde + Dimethylamine + Hydrogen peroxide (R08346, EC 1.4.3.4). Catalysed by monoamine oxidase: Maob, Maoa.
